Selenocysteinyl-tRNA(Sec) biosynthesis in Steroidobacter denitrificans

Class: Aminoacyl-tRNA biosynthesis. Proteins placed by automatic annotation (unreviewed entries).

Sub-pathway: L-seryl-tRNA(Sec) from L-serine and tRNA(Sec)
Step 1 of 1: serine--tRNA ligase (EC 6.1.1.11). Genes: serS (ACG33_08880, A0A127FC83)
  tRNA(Sec) + L-serine + ATP = L-seryl-tRNA(Sec) + AMP + diphosphate + H(+) [RHEA:42580]
  tRNA(Ser) + L-serine + ATP = L-seryl-tRNA(Ser) + AMP + diphosphate + H(+) [RHEA:12292]
